One subsystem of 2596942.3 (emmamglass/ProbioticsAndWomensHealth), a genome-scale metabolic model of Enorma shizhengliae: 11 reactions and 14 genes.
The model file names no subsystems; reactions are grouped by the subsystem or pathway that their identifiers have in BiGG, VMH, KEGG or MetaCyc, so a group may be only a fragment of its pathway.
Gene identifiers with a prefix, such as mshg:MSG_04342, appear to be sequence matches in KEGG and can belong to other species.

1. (S)-4-Amino-5-oxopentanoate 4,5-aminomutase, EC 5.4.3.8
   L-Glutamate1-semialdehyde ⇌ 5-Aminolevulinate  (cytosol)
   Genes: mshg:MSG_04342

2. Coproporphyrinogen-Iii:S-Adenosyl-L-Methionine Oxidoreductase(Decarboxylating), EC 1.3.98.3, 1.3.99.22
   CoproporphyrinogenIII + 2 S-Adenosyl-L-methionine ⇌ 2 L-Methionine + ProtoporphyrinogenIX + 2 5'-Deoxyadenosine + 2 CO2  (cytosol)
   Genes: caer:CSV91_03305 or kphy:AOZ06_34580 or ain:Acin_0922

3. protoporphyrinogen IX:menaquinone oxidoreductase, EC 1.3.5.3
   ProtoporphyrinogenIX + 3 mql7 ⇌ Protoporphyrin + 3 Menaquinol  (cytosol)

4. Magnesium-protoporphyrin IX chelatase, EC 6.6.1.1
   Mg + Protoporphyrin + H2O + ATP ⇌ Mg-protoporphyrin IX + ADP + Phosphate + 3 H+  (cytosol)
   Genes: tav:G4V39_04015

5. Protoporphyrinogen Oxidase, EC 1.3.3.4
   3 O2 + ProtoporphyrinogenIX ⇌ 3 H2O2 + Protoporphyrin  (cytosol)

6. S-Adenosyl-L-Methionine:Cobalt-Precorrin-5B (C1)-Methyltransferase, EC 2.1.1.195
   Cobalt-precorrin 5B + S-Adenosyl-L-methionine ⇌ Cobalt-precorrin 6 + S-Adenosyl-homocysteine + H+  (cytosol)
   Genes: fpr:FP2_02770 or shi:Shel_21220 or pth:PTH_0951

7. Ferroxidase, Iron Ii:Oxygen Oxidoreductase, EC 1.16.3.1
   4 Fe2+ + O2 + 4 H+ ⇌ 4 fe3 + 2 H2O  (cytosol)
   Genes: aef:GEV26_12440

8. Anaerobic Cobalt Chelatase, EC 4.99.1.3
   Co2+ + Sirohydrochlorin ⇌ Cobalt-precorrin 2 + 2 H+  (cytosol)
   Genes: kal:KALB_1452

9. Coproporphyrinogen Iii Oxidase, EC 1.3.3.3
   O2 + 2 H+ + CoproporphyrinogenIII → 2 H2O + 2 CO2 + ProtoporphyrinogenIX  (cytosol)
   Genes: fek:C1H87_11565 or psyn:E9099_06470

10. Hydroxymethylbilane hydro-lyase(cyclizing), EC 4.2.1.75
   Hydroxymethylbilane ⇌ UroporphyrinogenIII + H2O  (cytosol)
   Genes: ial:IALB_0540

11. CobT, EC 2.4.2.21
   Dimethylbenzimidazole + Nicotinate ribonucleotide ⇌ alpha-Ribazole 5'-phosphate + H+ + Niacin  (cytosol)
   Genes: bpsa:BBU_1201

Genes: mshg:MSG_04342, caer:CSV91_03305, kphy:AOZ06_34580, ain:Acin_0922, fpr:FP2_02770, shi:Shel_21220, pth:PTH_0951, aef:GEV26_12440, kal:KALB_1452, fek:C1H87_11565, psyn:E9099_06470, ial:IALB_0540, bpsa:BBU_1201, tav:G4V39_04015

Subsystem: Porphyrin and chlorophyll metabolism